Gut microbiome atlas model msp_0317: Carbon fixation in photosynthetic organisms
Organism: unclassified Clostridiales 5 (metagenomic species pangenome msp_0317)
4 reactions.
The model file names no subsystems; reactions are grouped by the subsystem or pathway that their identifiers have in BiGG, VMH, KEGG or MetaCyc, so a group may be only a fragment of its pathway.

1. D-Fructose-6-phosphate D-erythrose-4-phosphate-lyase, EC 4.1.2.9, 4.1.2.22
   Phosphate + H+ + D-fructose-6-phosphate => H2O + Acetylphosphate + D-Erythrose4-phosphate  (cytosol)

2. D-Fructose 6-phosphate:D-glyceraldehyde-3-phosphate glycolaldehyde, EC 2.2.1.1
   D-fructose-6-phosphate + Glyceraldehyde3-phosphate <=> D-Xylulose5-phosphate + D-Erythrose4-phosphate  (cytosol)

3. Sedoheptulose 1,7-bisphosphate D-glyceraldehyde-3-phosphate-lyase, EC 4.1.2.13
   Sedoheptulose 1,7-bisphosphate <=> Glycerone-phosphate + D-Erythrose4-phosphate  (cytosol)

4. ATP:sedoheptulose 7-phosphate, EC 2.7.1.14
   ATP + Volemulose => ADP + Sedoheptulose7-phosphate  (cytosol)